Organism: Trochodendron aralioides
Source: MapMan bin assignment (PLAZA 5.0)

Genes assigned to this bin (3):
- TAR624G0569
- TAR626G1889
- TAR633G2285

MapMan bin: Chromatin organisation > post-translational histone modification > PRC1 bifunctional histone ubiquitination and methylation reader complex > associated factors > regulatory protein (VAL)
Identifier: 12.3.6.2.3
Parent bin: Chromatin organisation > post-translational histone modification > PRC1 bifunctional histone ubiquitination and methylation reader complex > associated factors
